IMP biosynthesis via de novo pathway in Serratia odorifera DSM 4582

Class: Purine metabolism. Proteins placed by automatic annotation (unreviewed entries).

Sub-pathway: IMP from 5-formamido-1-(5-phospho-D-ribosyl)imidazole-4-carboxamide
Step 1 of 1: IMP cyclohydrolase (EC 3.5.4.10); phosphoribosylaminoimidazolecarboxamide formyltransferase (EC 2.1.2.3). Genes: purH (HMPREF0758_1679, D4E0H9)
  IMP + H2O = 5-formamido-1-(5-phospho-D-ribosyl)imidazole-4-carboxamide [RHEA:18445]
  (6R)-10-formyltetrahydrofolate + 5-amino-1-(5-phospho-beta-D-ribosyl)imidazole-4-carboxamide = 5-formamido-1-(5-phospho-D-ribosyl)imidazole-4-carboxamide + (6S)-5,6,7,8-tetrahydrofolate [RHEA:22192]

Sub-pathway: N(1)-(5-phospho-D-ribosyl)glycinamide from 5-phospho-alpha-D-ribose 1-diphosphate
Step 1 of 2: amidophosphoribosyltransferase (EC 2.4.2.14). Genes: purF (HMPREF0758_2762, D4E3L2)
  5-phospho-beta-D-ribosylamine + L-glutamate + diphosphate = 5-phospho-alpha-D-ribose 1-diphosphate + L-glutamine + H2O [RHEA:14905]
Step 2 of 2: phosphoribosylamine--glycine ligase (EC 6.3.4.13). Genes: purD (HMPREF0758_1678, D4E0H8)
  5-phospho-beta-D-ribosylamine + glycine + ATP = N(1)-(5-phospho-beta-D-ribosyl)glycinamide + ADP + phosphate + H(+) [RHEA:17453]

Sub-pathway: N(2)-formyl-N(1)-(5-phospho-D-ribosyl)glycinamide from N(1)-(5-phospho-D-ribosyl)glycinamide (10-formyl THF route)
Step 1 of 1: phosphoribosylglycinamide formyltransferase 1 (EC 2.1.2.2). Genes: purN (HMPREF0758_2590, D4E340)
  N(1)-(5-phospho-beta-D-ribosyl)glycinamide + (6R)-10-formyltetrahydrofolate = N(2)-formyl-N(1)-(5-phospho-beta-D-ribosyl)glycinamide + (6S)-5,6,7,8-tetrahydrofolate + H(+) [RHEA:15053]

Sub-pathway: N(2)-formyl-N(1)-(5-phospho-D-ribosyl)glycinamide from N(1)-(5-phospho-D-ribosyl)glycinamide (formate route)
Step 1 of 1: phosphoribosylglycinamide formyltransferase 2 (EC 6.3.1.21). Genes: purT (HMPREF0758_3335, D4E585)
  N(1)-(5-phospho-beta-D-ribosyl)glycinamide + formate + ATP = N(2)-formyl-N(1)-(5-phospho-beta-D-ribosyl)glycinamide + ADP + phosphate + H(+) [RHEA:24829]

Sub-pathway: 5-amino-1-(5-phospho-D-ribosyl)imidazole from N(2)-formyl-N(1)-(5-phospho-D-ribosyl)glycinamide
Step 1 of 2: phosphoribosylformylglycinamidine synthase (EC 6.3.5.3). Genes: purL (HMPREF0758_2470, D4E2S0)
  N(2)-formyl-N(1)-(5-phospho-beta-D-ribosyl)glycinamide + L-glutamine + ATP + H2O = 2-formamido-N(1)-(5-O-phospho-beta-D-ribosyl)acetamidine + L-glutamate + ADP + phosphate + H(+) [RHEA:17129]
Step 2 of 2: phosphoribosylformylglycinamidine cyclo-ligase (EC 6.3.3.1). Genes: purM (HMPREF0758_2591, D4E341)
  2-formamido-N(1)-(5-O-phospho-beta-D-ribosyl)acetamidine + ATP = 5-amino-1-(5-phospho-beta-D-ribosyl)imidazole + ADP + phosphate + H(+) [RHEA:23032]

Sub-pathway: 5-amino-1-(5-phospho-D-ribosyl)imidazole-4-carboxylate from 5-amino-1-(5-phospho-D-ribosyl)imidazole (N5-CAIR route)
Step 1 of 2: 5-(carboxyamino)imidazole ribonucleotide synthase (EC 6.3.4.18). Genes: purK (HMPREF0758_0129, D4DW29)
  5-amino-1-(5-phospho-beta-D-ribosyl)imidazole + hydrogencarbonate + ATP = 5-carboxyamino-1-(5-phospho-D-ribosyl)imidazole + ADP + phosphate + 2 H(+) [RHEA:19317]
Step 2 of 2: 5-(carboxyamino)imidazole ribonucleotide mutase (EC 5.4.99.18). Genes: purE (HMPREF0758_0128, D4DW28)
  5-carboxyamino-1-(5-phospho-D-ribosyl)imidazole + H(+) = 5-amino-1-(5-phospho-D-ribosyl)imidazole-4-carboxylate [RHEA:13193]

Sub-pathway: 5-amino-1-(5-phospho-D-ribosyl)imidazole-4-carboxamide from 5-amino-1-(5-phospho-D-ribosyl)imidazole-4-carboxylate
Step 1 of 2: phosphoribosylaminoimidazolesuccinocarboxamide synthase (EC 6.3.2.6). Genes: purC (HMPREF0758_2603, D4E353)
  5-amino-1-(5-phospho-D-ribosyl)imidazole-4-carboxylate + L-aspartate + ATP = (2S)-2-[5-amino-1-(5-phospho-beta-D-ribosyl)imidazole-4-carboxamido]succinate + ADP + phosphate + 2 H(+) [RHEA:22628]
Step 2 of 2: adenylosuccinate lyase (EC 4.3.2.2). Genes: purB (HMPREF0758_4142, D4E7J2)
  N(6)-(1,2-dicarboxyethyl)-AMP = fumarate + AMP [RHEA:16853]
  (2S)-2-[5-amino-1-(5-phospho-beta-D-ribosyl)imidazole-4-carboxamido]succinate = 5-amino-1-(5-phospho-beta-D-ribosyl)imidazole-4-carboxamide + fumarate [RHEA:23920]

Sub-pathway: formate from 10-formyl-5,6,7,8-tetrahydrofolate
Step 1 of 1: formyltetrahydrofolate deformylase (EC 3.5.1.10). Genes: purU (HMPREF0758_3507, D4E5Q7)
  (6R)-10-formyltetrahydrofolate + H2O = (6S)-5,6,7,8-tetrahydrofolate + formate + H(+) [RHEA:19833]
